Gibberellin biosynthesis III (early C-13 hydroxylation)

Organism: Zea mays
Source: Plant Reactome R-ZMA-1119294; GO: gibberellin biosynthetic process (GO:0009686)

Inferred computationally, by protein orthology, from the curated rice pathway; names of forms and residue numbers follow that pathway's proteins.

Part of: Hormone signaling, transport, and metabolism

Steps in order:

Step 1: GA53+O2+alpha-ketoglutarate->GA44+CO2+succinate
Inputs: GA53 + O2 + 2OG
Outputs: GA44 + CO2 + SUCCA
Location: cytosol
Catalysed by: gibberellin 20-oxidase, gibberellin 2-beta-dioxygenase activity (EC 1.14.11.13)
Where:
  GA53 = gibberellin A53
  2OG = 2-oxoglutarate(2-)
  GA44 = gibberellin A44
  SUCCA = succinate(2-)
  gibberellin 20-oxidase = any of LOC103631860, LOC100192575
Leads to: step 2

Step 2: GA44+alpha-ketoglutarate+O2->GA19+succinate+CO2
Inputs: GA44 + O2 + 2OG
Outputs: GA19 + CO2 + SUCCA
Location: cytosol
Catalysed by: gibberellin 20-oxidase, gibberellin 2-beta-dioxygenase activity (EC 1.14.11.13)
Where:
  GA19 = gibberellin A19
Leads to: step 4, step 3

Step 3: GA19+O2+alpha-ketoglutarate->GA20+CO2+succinate
Inputs: GA19 + O2 + 2OG
Outputs: GA20 + CO2 + SUCCA
Location: cytosol
Where:
  GA20 = gibberellin A20

Step 4: GA19+O2+alpha-ketoglutarate->GA17+succinate+CO2
Inputs: GA19 + O2 + 2OG
Outputs: GA17 + CO2 + SUCCA
Location: cytosol
Catalysed by: gibberellin 20-oxidase, gibberellin 2-beta-dioxygenase activity (EC 1.14.11.13)
Where:
  GA17 = gibberellin A17

Members (2): LOC100192575, LOC103631860